Organism: Microbacterium enclense. Proteins placed by automatic annotation (unreviewed entries).

Sub-pathway: menaquinol from 1,4-dihydroxy-2-naphthoate
Step 1 of 2: 1,4-dihydroxy-2-naphthoate polyprenyltransferase (EC 2.5.1.74). Genes: menA (SAMN05216418_3185, A0A1G6Q8Q3)
  an all-trans-polyprenyl diphosphate + 1,4-dihydroxy-2-naphthoate + H(+) = a 2-demethylmenaquinol + CO2 + diphosphate [RHEA:26478]
Step 2 of 2: demethylmenaquinone methyltransferase (EC 2.1.1.163). Genes: menG (SAMN05216418_3177, A0A1G6Q5W5)
  a 2-demethylmenaquinol + S-adenosyl-L-methionine = a menaquinol + S-adenosyl-L-homocysteine + H(+) [RHEA:42640]

Not placed at a step:
Member: o-succinylbenzoate synthase (EC 4.2.1.113). Genes: menC (SAMN05216418_3190, A0A1G6Q791)
  (1R,6R)-6-hydroxy-2-succinyl-cyclohexa-2,4-diene-1-carboxylate = 2-succinylbenzoate + H2O [RHEA:10196]
Member: 2-succinyl-5-enolpyruvyl-6-hydroxy-3-cyclohexene-1-carboxylic-acid synthase (EC 2.2.1.9). Genes: menD (SAMN05216418_3181, A0A1G6Q7M7)
  isochorismate + 2-oxoglutarate + H(+) = 5-enolpyruvoyl-6-hydroxy-2-succinyl-cyclohex-3-ene-1-carboxylate + CO2 [RHEA:25593]
Member: 1,4-dihydroxy-2-naphthoyl-CoA synthase (EC 4.1.3.36). Genes: menB (SAMN05216418_3187, A0A1G6Q6Y0)
  2-succinylbenzoyl-CoA + H(+) = 1,4-dihydroxy-2-naphthoyl-CoA + H2O [RHEA:26562]
Other members. Genes: SAMN05216418_1449 (A0A1G6IAN2)

Pathway: menaquinone biosynthesis (quinol/quinone metabolism) in Microbacterium enclense.
